Nicotinate and nicotinamide metabolism - Mucilaginibacter mali
KEGG pathway mmab00760
Organism: Mucilaginibacter mali (Prokaryotes > Bacteria > Bacteroidota > Mucilaginibacter)
Projected from a reference pathway through KEGG orthologs, so not all of it need apply to this organism.
Class: Metabolism > Metabolism of cofactors and vitamins

## NAD biosynthesis, aspartate => quinolinate => NAD (module M00115, complete in this genome)
1. L-Aspartate => Iminoaspartate. L-Aspartate + Oxygen <=> Iminoaspartate + Hydrogen peroxide (R00481, EC 1.4.3.16). Catalysed by L-aspartate oxidase: nadB (HQ865_21660).
2. Iminoaspartate => Quinolinate. Quinolinate + 2 H2O + Orthophosphate <=> Iminoaspartate + Glycerone phosphate (R04292, EC 2.5.1.72). Catalysed by quinolinate synthase: nadA (HQ865_21655).
3. Quinolinate => Nicotinate D-ribonucleotide. Nicotinate D-ribonucleotide + Diphosphate + CO2 <=> Quinolinate + 5-Phospho-alpha-D-ribose 1-diphosphate (R03348, EC 2.4.2.19). Catalysed by nicotinate-nucleotide pyrophosphorylase (carboxylating): nadC (HQ865_06100).
4. Nicotinate D-ribonucleotide <=> Deamino-NAD+. ATP + Nicotinate D-ribonucleotide <=> Diphosphate + Deamino-NAD+ (R03005, EC 2.7.7.1, 2.7.7.18). Catalysed by nicotinate-nucleotide adenylyltransferase: HQ865_19020; bifunctional NMN adenylyltransferase/nudix hydrolase: HQ865_08870.
5. Deamino-NAD+ => NAD+. ATP + Deamino-NAD+ + L-Glutamine + H2O <=> AMP + Diphosphate + NAD+ + L-Glutamate (R00257, EC 6.3.5.1). Catalysed by NAD+ synthase (glutamine-hydrolysing): HQ865_14755.

## Further reactions
* Succinate semialdehyde => Succinate. Succinate semialdehyde + NAD+ + H2O <=> Succinate + NADH + H+ (R00713, EC 1.2.1.16). Catalysed by succinate-semialdehyde dehydrogenase / glutarate-semialdehyde dehydrogenase: HQ865_23685.
* Succinate semialdehyde => Succinate. Succinate semialdehyde + NADP+ + H2O <=> Succinate + NADPH + H+ (R00714, EC 1.2.1.16, 1.2.1.79). Catalysed by succinate-semialdehyde dehydrogenase / glutarate-semialdehyde dehydrogenase: HQ865_23685.
* Nicotinate D-ribonucleotide => Nicotinate D-ribonucleoside. Nicotinate D-ribonucleotide + H2O <=> Nicotinate D-ribonucleoside + Orthophosphate (R03346, EC 3.1.3.5). Catalysed by 5'/3'-nucleotidase: surE (HQ865_14665).
* Nicotinate D-ribonucleoside <=> Nicotinate. Nicotinate D-ribonucleoside + Orthophosphate <=> Nicotinate + alpha-D-Ribose 1-phosphate + H+ (R02295, EC 2.4.2.1). Catalysed by purine-nucleoside phosphorylase: HQ865_18170.
* Nicotinamide D-ribonucleotide <=> NAD+. ATP + Nicotinamide D-ribonucleotide <=> Diphosphate + NAD+ (R00137, EC 2.7.7.1, 2.7.7.18). Catalysed by nicotinate-nucleotide adenylyltransferase: HQ865_19020; bifunctional NMN adenylyltransferase/nudix hydrolase: HQ865_08870.
* NAD+ => NADP+. ATP + NAD+ <=> ADP + NADP+ (R00104, EC 2.7.1.23). Catalysed by NAD+ kinase: HQ865_04820.
* NAD+ => Nicotinamide. NAD+ + Histone N6-acetyl-L-lysine + H2O <=> Nicotinamide + Histone-L-lysine + O-Acetyl-ADP-ribose + H+ (R10633, EC 2.3.1.286). Catalysed by NAD-dependent protein deacetylase/lipoamidase: HQ865_09490.
* NAD+ => Nicotinamide. NAD+ + Protein N6-acetyl-L-lysine + H2O <=> Nicotinamide + Protein lysine + O-Acetyl-ADP-ribose + H+ (R10634, EC 2.3.1.286). Catalysed by NAD-dependent protein deacetylase/lipoamidase: HQ865_09490.
* Nicotinamide D-ribonucleotide <=> Nicotinamide. Nicotinamide D-ribonucleotide + Diphosphate <=> Nicotinamide + 5-Phospho-alpha-D-ribose 1-diphosphate (R01271, EC 2.4.2.12). Catalysed by nicotinamide phosphoribosyltransferase: HQ865_08875.
* Nicotinamide D-ribonucleotide => Nicotinate D-ribonucleotide. Nicotinamide D-ribonucleotide + H2O <=> Nicotinate D-ribonucleotide + Ammonia (R02322, EC 3.5.1.42). Catalysed by nicotinamide-nucleotide amidase: HQ865_25145.
* Nicotinamide D-ribonucleotide => Nicotinamide-beta-riboside. Nicotinamide D-ribonucleotide + H2O <=> Nicotinamide-beta-riboside + Orthophosphate (R02323, EC 3.1.3.5). Catalysed by 5'/3'-nucleotidase: surE.
* Nicotinamide-beta-riboside <=> Nicotinamide. Nicotinamide-beta-riboside + Orthophosphate <=> Nicotinamide + alpha-D-Ribose 1-phosphate (R02294, EC 2.4.2.1). Catalysed by purine-nucleoside phosphorylase: HQ865_18170.

## Compounds on the reference map, across all species
NAD+; NADP+; Pyruvate; Succinate; L-Aspartate; Glycerone phosphate; Fumarate; Nicotinamide; Propanoate; Succinate semialdehyde; Nicotinate; 4-Aminobutanoate; Nicotinamide D-ribonucleotide; Nicotine; Deamino-NAD+; 2,3-Dimethylmaleate; 6-Hydroxynicotinate; (S)-6-Hydroxynicotine; 2,5-Dihydroxypyridine; Nicotinate D-ribonucleotide; 6-Hydroxypseudooxynicotine; Maleic acid; Maleamate; Methylitaconate; 1-Methylnicotinamide; 2-Methyleneglutarate; (R)-6-Hydroxynicotine; 2,6-Dihydroxypyridine; Nicotinamide-beta-riboside; 2,3,6-Trihydroxypyridine; (2R,3S)-2,3-Dimethylmalate; Quinolinate; 6-Oxo-1,4,5,6-tetrahydronicotinate; Nicotinurate; Iminoaspartate; Nicotinate D-ribonucleoside; N1-Methyl-2-pyridone-5-carboxamide; N1-Methyl-4-pyridone-5-carboxamide; 1-Methylpyrrolinium; 2,6-Dihydroxynicotinate; 2,6-Dihydroxypseudooxynicotine; 4-Methylaminobutyrate; 2,6-Dihydroxy-N-methylmyosmine; Blue pigment; 2-Formylglutarate; (R)-Nicotine; (S)-2-(Hydroxymethyl)glutarate; N-Formylmaleamic acid; 4-Oxo-1-(3-pyridyl)-1-butanone; 3-Succinoylpyridine; 6-Hydroxy-3-succinoylpyridine; Pseudooxynicotine; 3,3'-Bipyridine-2,2',5,5',6,6'-hexol; 5-(N-Methyl-4,5-dihydro-1H-pyrrol-2-yl)pyridin-2-ol; N-Methylmyosmine

## Modules complete in this genome
* NAD biosynthesis, aspartate => quinolinate => NAD (M00115)

## Related pathways
* Citrate cycle (TCA cycle); Alanine, aspartate and glutamate metabolism; Tryptophan metabolism; Pyruvate metabolism; C5-Branched dibasic acid metabolism
